Organism: Erwiniaceae bacterium PD-1, genome GCA_013285385.1 (Gammaproteobacteria); 33 of 33 orthologous groups of one pathway present.

- RplA, Ribosomal protein L1 (COG0081): PMPD1_4077 (QKJ88984.1, 234 aa)
- RplB, Ribosomal protein L2 (COG0090): PMPD1_0387 (QKJ85367.1, 273 aa)
- RplC, Ribosomal protein L3 (COG0087): PMPD1_0384 (QKJ85364.1, 209 aa)
- RplD, Ribosomal protein L4 (COG0088): PMPD1_0385 (QKJ85365.1, 201 aa)
- RplE, Ribosomal protein L5 (COG0094): PMPD1_0396 (QKJ85376.1, 179 aa)
- RplF, Ribosomal protein L6P/L9E (COG0097): PMPD1_0399 (QKJ85379.1, 177 aa)
- RplI, Ribosomal protein L9 (COG0359): PMPD1_3898 (QKJ88808.1, 150 aa)
- RplJ, Ribosomal protein L10 (COG0244): PMPD1_4076 (QKJ88983.1, 165 aa)
- RplK, Ribosomal protein L11 (COG0080): PMPD1_4078 (QKJ88985.1, 142 aa)
- RplL, Ribosomal protein L7/L12 (COG0222): PMPD1_4075 (QKJ88982.1, 122 aa)
- RplM, Ribosomal protein L13 (COG0102): PMPD1_0470 (QKJ85447.1, 142 aa)
- RplN, Ribosomal protein L14 (COG0093): PMPD1_0394 (QKJ85374.1, 123 aa)
- RplO, Ribosomal protein L15 (COG0200): PMPD1_0403 (QKJ85383.1, 144 aa)
- RplP, Ribosomal protein L16/L10AE (COG0197): PMPD1_0391 (QKJ85371.1, 136 aa)
- RplQ, Ribosomal protein L17 (COG0203): PMPD1_0409 (QKJ85389.1, 128 aa)
- RplR, Ribosomal protein L18 (COG0256): PMPD1_0400 (QKJ85380.1, 117 aa)
- RplS, Ribosomal protein L19 (COG0335): PMPD1_3424 (QKJ88342.1, 115 aa)
- RplT, Ribosomal protein L20 (COG0292): PMPD1_2059 (QKJ87007.1, 118 aa)
- RplU, Ribosomal protein L21 (COG0261): PMPD1_0500 (QKJ85477.1, 103 aa)
- RplV, Ribosomal protein L22 (COG0091): PMPD1_0389 (QKJ85369.1, 110 aa)
- RplW, Ribosomal protein L23 (COG0089): PMPD1_0386 (QKJ85366.1, 100 aa)
- RplX, Ribosomal protein L24 (COG0198): PMPD1_0395 (QKJ85375.1, 104 aa)
- RplY, Ribosomal protein L25 (general stress protein Ctc) (COG1825): PMPD1_2936 (QKJ87872.1, 94 aa)
- RpmA, Ribosomal protein L27 (COG0211): PMPD1_0501 (QKJ85478.1, 85 aa)
- RpmB, Ribosomal protein L28 (COG0227): PMPD1_4160 (QKJ89064.1, 78 aa)
- RpmC, Ribosomal protein L29 (COG0255): PMPD1_0392 (QKJ85372.1, 63 aa)
- RpmD, Ribosomal protein L30/L7E (COG1841): PMPD1_0402 (QKJ85382.1, 61 aa)
- RpmE, Ribosomal protein L31 (COG0254): PMPD1_1243 (QKJ86208.1, 85 aa), PMPD1_4107 (QKJ89012.1, 70 aa)
- RpmF, Ribosomal protein L32 (COG0333): PMPD1_1821 (QKJ86771.1, 56 aa)
- RpmG, Ribosomal protein L33 (COG0267): PMPD1_4159 (QKJ89063.1, 55 aa)
- RpmH, Ribosomal protein L34 (COG0230): PMPD1_4354 (QKJ89253.1, 46 aa)
- RpmI, Ribosomal protein L35 (COG0291): PMPD1_2058 (QKJ87006.1, 65 aa)
- RpmJ, Ribosomal protein L36 (COG0257): PMPD1_1242 (QKJ86207.1, 46 aa)

Pathway or system: Ribosome 50S subunit.
